Biotin biosynthesis in Ehrlichia japonica

Class: Cofactor biosynthesis. Proteins placed by automatic annotation (unreviewed entries).

Sub-pathway: 7,8-diaminononanoate from 8-amino-7-oxononanoate (SAM route)
Step 1 of 1: adenosylmethionine--8-amino-7-oxononanoate transaminase (EC 2.6.1.62). Genes: bioA (EHF_0594, X5GJ71)
  (8S)-8-amino-7-oxononanoate + S-adenosyl-L-methionine = S-adenosyl-4-methylsulfanyl-2-oxobutanoate + (7R,8S)-7,8-diammoniononanoate [RHEA:16861]

Sub-pathway: biotin from 7,8-diaminononanoate
Step 1 of 2: dethiobiotin synthase (EC 6.3.3.3). Genes: bioD (EHF_0075, X5H2P9)
  (7R,8S)-7,8-diammoniononanoate + CO2 + ATP = (4R,5S)-dethiobiotin + ADP + phosphate + 3 H(+) [RHEA:15805]
  (7R,8S)-8-amino-7-(carboxyamino)nonanoate + ATP = (4R,5S)-dethiobiotin + ADP + phosphate + H(+) [RHEA:63684]
Step 2 of 2: biotin synthase (EC 2.8.1.6). Genes: bioB (EHF_0306, X5GBB6)
  (4R,5S)-dethiobiotin + (sulfur carrier)-SH + 2 reduced [2Fe-2S]-[ferredoxin] + 2 S-adenosyl-L-methionine = (sulfur carrier)-H + biotin + 2 5'-deoxyadenosine + 2 L-methionine + 2 oxidized [2Fe-2S]-[ferredoxin] [RHEA:22060]
